# Mismatch repair - Acidianus manzaensis
KEGG pathway aman03430
Organism: Acidianus manzaensis (Prokaryotes > Archaea > Thermoproteota > Acidianus)
Genes are placed on KEGG's reference pathway by orthology. The organism may not use every step.
Class: Genetic Information Processing > Replication and repair

## Genes
* B6F84_07040: DNA polymerase sliding clamp [K04802]
* B6F84_07085: DNA polymerase sliding clamp [K04802]
* B6F84_10500: DNA polymerase sliding clamp [K04802]
* B6F84_08045: ATP-dependent DNA ligase [K10747; EC 6.5.1.1, 6.5.1.6, 6.5.1.7]
